Benzoate degradation - Neopusillimonas aromaticivorans
KEGG pathway narm00362
Organism: Neopusillimonas aromaticivorans (Prokaryotes > Bacteria > Betaproteobacteria > Neopusillimonas)
Projected from a reference pathway through KEGG orthologs, so not all of it need apply to this organism.
Class: Metabolism > Xenobiotics biodegradation and metabolism

Catechol ortho-cleavage, catechol => 3-oxoadipate (module M00568, complete in this genome)
Step 1: Catechol => cis,cis-Muconate. Catechol + Oxygen <=> cis,cis-Muconate (R00817, EC 1.13.11.1). Catalysed by catechol 1,2-dioxygenase: catA (N7E01_08715).
Step 2: cis,cis-Muconate <=> (S)-5-Oxo-2,5-dihydrofuran-2-acetate (R06989, EC 5.5.1.1). Catalysed by muconate cycloisomerase: N7E01_08725.
Step 3: (S)-5-Oxo-2,5-dihydrofuran-2-acetate <=> 2-Oxo-2,3-dihydrofuran-5-acetate (R06990, EC 5.3.3.4). Catalysed by muconolactone D-isomerase: catC (N7E01_08720).
Step 4: 2-Oxo-2,3-dihydrofuran-5-acetate => 3-Oxoadipate. 2-Oxo-2,3-dihydrofuran-5-acetate + H2O <=> 3-Oxoadipate (R02991, EC 3.1.1.24). Catalysed by 3-oxoadipate enol-lactonase: pcaD (N7E01_00395), N7E01_09225.

Further reactions
  Cyclohexane-1-carboxylate => trans-4-Hydroxycyclohexanecarboxylate. Cyclohexane-1-carboxylate + 2 Reduced ferredoxin + Oxygen + 2 H+ <=> trans-4-Hydroxycyclohexanecarboxylate + 2 Oxidized ferredoxin + H2O (R13327, EC 1.14.15.40). Catalysed by 3-phenylpropionate/trans-cinnamate dioxygenase ferredoxin reductase component: N7E01_09770; ferredoxin, 2Fe-2S: fdx (N7E01_16560).
  2-Maleylacetate => 3-Oxoadipate. 3-Oxoadipate + NAD+ <=> 2-Maleylacetate + NADH + H+ (R02988, EC 1.3.1.32). Catalysed by maleylacetate reductase: N7E01_06165.
  3-Oxoadipate => 3-Oxoadipyl-CoA. Succinyl-CoA + 3-Oxoadipate <=> Succinate + 3-Oxoadipyl-CoA (R02990, EC 2.8.3.6). Catalysed by 3-oxoadipate CoA-transferase, alpha subunit: N7E01_00425; 3-oxoadipate CoA-transferase, beta subunit: N7E01_00430.
  2-Maleylacetate => 3-Oxoadipate. 3-Oxoadipate + NADP+ <=> 2-Maleylacetate + NADPH + H+ (R02989, EC 1.3.1.32). Catalysed by maleylacetate reductase: N7E01_06165.
  3,4-Dihydroxybenzoate => 3-Carboxy-cis,cis-muconate. 3,4-Dihydroxybenzoate + Oxygen <=> 3-Carboxy-cis,cis-muconate (R01631, EC 1.13.11.3). Catalysed by protocatechuate 3,4-dioxygenase, alpha subunit: pcaG (N7E01_00415), N7E01_08640; protocatechuate 3,4-dioxygenase, beta subunit: pcaH (N7E01_00410), N7E01_08635.
  Parapyruvate => Pyruvate. Parapyruvate <=> 2 Pyruvate (R00008, EC 4.1.3.17). Catalysed by 4-hydroxy-4-methyl-2-oxoglutarate aldolase: N7E01_05895, N7E01_09380.
  4-Hydroxybenzoate <=> 3,4-Dihydroxybenzoate. 4-Hydroxybenzoate + Oxygen + NADPH + H+ <=> 3,4-Dihydroxybenzoate + NADP+ + H2O (R01298, EC 1.14.13.2). Catalysed by p-hydroxybenzoate 3-monooxygenase: pobA (N7E01_00440).
  4-Hydroxybenzoyl-CoA => 4-Hydroxybenzoate. 4-Hydroxybenzoyl-CoA + H2O <=> 4-Hydroxybenzoate + CoA (R01301, EC 3.1.2.23). Catalysed by 4-hydroxybenzoyl-CoA thioesterase: N7E01_06750.
  Benzoyl-CoA => 2,3-Epoxy-2,3-dihydrobenzoyl-CoA. Benzoyl-CoA + NADPH + H+ + Oxygen <=> 2,3-Epoxy-2,3-dihydrobenzoyl-CoA + NADP+ + H2O (R09555, EC 1.14.13.208). Catalysed by benzoyl-CoA 2,3-epoxidase subunit B: boxB (N7E01_12350).
  2,3-Epoxy-2,3-dihydrobenzoyl-CoA => 3,4-Didehydroadipyl-CoA semialdehyde. 2,3-Epoxy-2,3-dihydrobenzoyl-CoA + 2 H2O <=> 3,4-Didehydroadipyl-CoA semialdehyde + Formate (R09556, EC 4.1.2.44). Catalysed by benzoyl-CoA-dihydrodiol lyase: boxC (N7E01_12345).
  3,4-Didehydroadipyl-CoA semialdehyde => 3,4-Didehydroadipyl-CoA. 3,4-Didehydroadipyl-CoA semialdehyde + NADP+ + H2O <=> 3,4-Didehydroadipyl-CoA + NADPH + H+ (R09554, EC 1.2.1.77). Catalysed by 3,4-dehydroadipyl-CoA semialdehyde dehydrogenase: N7E01_12330.
  Glutaryl-CoA => Crotonoyl-CoA. Glutaryl-CoA + Electron-transferring flavoprotein <=> Crotonoyl-CoA + Reduced electron-transferring flavoprotein + CO2 (R02488, EC 1.3.8.6). Catalysed by glutaryl-CoA dehydrogenase: N7E01_12365.
  Crotonoyl-CoA => (S)-3-Hydroxybutanoyl-CoA. (S)-3-Hydroxybutanoyl-CoA <=> Crotonoyl-CoA + H2O (R03026, EC 4.2.1.17). Catalysed by enoyl-CoA hydratase: N7E01_04975.
  (S)-3-Hydroxybutanoyl-CoA => Acetoacetyl-CoA. (S)-3-Hydroxybutanoyl-CoA + NADP+ <=> Acetoacetyl-CoA + NADPH + H+ (R01976, EC 1.1.1.157). Catalysed by 3-hydroxybutyryl-CoA dehydrogenase: N7E01_04905.
  Benzoate => Benzoyl-CoA. ATP + Benzoate + CoA <=> AMP + Diphosphate + Benzoyl-CoA (R01422, EC 6.2.1.25). Catalysed by benzoate-CoA ligase: N7E01_12325.
  3-Hydroxybenzoate => 2,5-Dihydroxybenzoate. 3-Hydroxybenzoate + Oxygen + NADH + H+ <=> 2,5-Dihydroxybenzoate + NAD+ + H2O (R02589, EC 1.14.13.24). Catalysed by 3-hydroxybenzoate 6-monooxygenase: N7E01_08155.
  (1E)-4-Oxobut-1-ene-1,2,4-tricarboxylate => 4-Carboxy-4-hydroxy-2-oxoadipate. 4-Carboxy-4-hydroxy-2-oxoadipate <=> (1E)-4-Oxobut-1-ene-1,2,4-tricarboxylate + H2O (R04478, EC 4.2.1.83). Catalysed by 4-oxalmesaconate hydratase: N7E01_05870.
  4-Carboxy-4-hydroxy-2-oxoadipate <=> Oxaloacetate + Pyruvate (R00350, EC 4.1.3.17). Catalysed by 4-hydroxy-4-methyl-2-oxoglutarate aldolase: N7E01_05895, N7E01_09380.
  (1E)-4-Oxobut-1-ene-1,2,4-tricarboxylate <=> (1E,3E)-4-Hydroxybuta-1,3-diene-1,2,4-tricarboxylate (R07839, EC 5.3.2.8). Catalysed by 4-oxalomesaconate tautomerase: N7E01_09385.
  Resorcinol => Benzene-1,2,4-triol. Resorcinol + Oxygen + NADPH + H+ <=> Benzene-1,2,4-triol + NADP+ + H2O (R05249, EC 1.14.13.219). Catalysed by resorcinol 4-hydroxylase (NADPH): N7E01_02740.
  Resorcinol => Benzene-1,2,4-triol. Resorcinol + FADH2 + Oxygen <=> Benzene-1,2,4-triol + FAD + H2O (R11348, EC 1.14.14.27). Catalysed by resorcinol 4-hydroxylase (FADH2): N7E01_11675.

Compounds on the reference map, across all species
Pyruvate; Acetyl-CoA; Oxaloacetate; Acetaldehyde; Catechol; Succinyl-CoA; Phenol; 4-Hydroxybenzoate; Benzoate; 2,3-Dihydroxybenzoate; 3,4-Dihydroxybenzoate; Acetoacetyl-CoA; Benzoyl-CoA; Glutaryl-CoA; Hydroquinone; 3-Hydroxybenzoate; 2-Hydroxy-2,4-pentadienoate; 2,5-Dihydroxybenzoate; 2-Hydroxymuconate semialdehyde; 3-Oxoadipate; Crotonoyl-CoA; Pimeloyl-CoA; (S)-3-Hydroxybutanoyl-CoA; 3-Carboxy-cis,cis-muconate; 2-Carboxy-2,5-dihydro-5-oxofuran-2-acetate; Benzene; Resorcinol; 2-Maleylacetate; 3-Oxoadipyl-CoA; Glutaconyl-1-CoA; cis,cis-Muconate; 2-Hydroxymuconate; 4-Methoxybenzoate; Benzene-1,2,4-triol; 4-Hydroxybenzoyl-CoA; gamma-Oxalocrotonate; 2-Oxo-2,3-dihydrofuran-5-acetate; 4-Hydroxy-2-oxopentanoate; 2-Pyrone-4,6-dicarboxylate; 3-Hydroxy-cis,cis-muconate; 4-Oxocyclohexanecarboxylate; cis-1,2-Dihydrobenzene-1,2-diol; 4-Carboxy-4-hydroxy-2-oxoadipate; (1E,3E)-4-Hydroxybuta-1,3-diene-1,2,4-tricarboxylate; trans-4-Hydroxycyclohexanecarboxylate; (1E)-4-Oxobut-1-ene-1,2,4-tricarboxylate; 3-Carboxy-2-hydroxymuconate semialdehyde; 4-Carboxy-2-hydroxymuconate semialdehyde; 3-Carboxy-2,5-dihydro-5-oxofuran-2-acetate; 2-Hydroxy-2-hydropyrone-4,6-dicarboxylate; Parapyruvate; 4-Methylene-2-oxoglutarate; (1R,6S)-1,6-Dihydroxycyclohexa-2,4-diene-1-carboxylate; Cyclohexa-1,5-diene-1-carbonyl-CoA; 2-Aminobenzenesulfonate; 3-Sulfocatechol; 3-Hydroxypimeloyl-CoA; 3-Oxopimeloyl-CoA; 6-Carboxyhex-2-enoyl-CoA; 6-Hydroxycyclohex-1-ene-1-carbonyl-CoA; Cyclohexa-2,5-diene-1-carbonyl-CoA; Cyclohexa-1,4-diene-1-carbonyl-CoA; Cyclohex-1-ene-1-carbonyl-CoA; 2-Hydroxycyclohexane-1-carbonyl-CoA; 2-Oxocyclohexane-1-carbonyl-CoA; 6-Oxocyclohex-1-ene-1-carbonyl-CoA; Cyclohexane-1-carboxylate; Cyclohexane-1-carbonyl-CoA; 5-Carboxy-2-pentenoyl-CoA; (S)-5-Oxo-2,5-dihydrofuran-2-acetate; 3,4-Didehydroadipyl-CoA; 3,4-Didehydroadipyl-CoA semialdehyde; 2,3-Epoxy-2,3-dihydrobenzoyl-CoA; 2,6-Dihydroxybenzoate; cis-4-Hydroxycyclohexane-1-carboxylate; 4-Oxocyclohex-2-ene-1-carboxylate; 4-Oxocyclohex-2,5-dienecarboxylate

Modules complete in this genome
  Catechol ortho-cleavage, catechol => 3-oxoadipate (M00568)

Related pathways
  Glycolysis / Gluconeogenesis; Citrate cycle (TCA cycle); Tyrosine metabolism; Phenylalanine metabolism; Chlorocyclohexane and chlorobenzene degradation; Aminobenzoate degradation; Folate biosynthesis
